Organism: Halarchaeum grantii. Proteins placed by automatic annotation (unreviewed entries).

Sub-pathway: FAD from FMN
Step 1 of 1: FAD synthase (EC 2.7.7.2). Genes: ribL (GCM10009037_28400, A0A830F5L6)
  FMN + ATP + H(+) = FAD + diphosphate [RHEA:17237]

Pathway: FAD biosynthesis (cofactor biosynthesis) in Halarchaeum grantii.
